Organism: Medicago truncatula
Source: MapMan bin assignment (PLAZA 5.0)

Genes assigned to this bin (2):
- Medtr0003s0460
- Medtr1g069910

MapMan bin: Cell cycle organisation > mitosis and meiosis > sister chromatid separation > cohesin regulator complex > component SMC1/TTN8
Identifier: 13.3.4.1.1
Parent bin: Cell cycle organisation > mitosis and meiosis > sister chromatid separation > cohesin regulator complex
